Streptomycin biosynthesis - Marivita sp. tig00000067
KEGG pathway matg00521
Organism: Marivita sp. tig00000067 (Prokaryotes > Bacteria > Alphaproteobacteria > Marivita)
Genes are placed on KEGG's reference pathway by orthology. The organism may not use every step.
Class: Metabolism > Biosynthesis of other secondary metabolites

Streptomycin is an aminocyclitol-aminoglycoside antibiotic produced by Streptomyces griseus. Streptomycin consists of aminocyclitol (streptidine), 6-deoxyhexose (streptose), and N-methyl-L-glucosamine moieties, which are formed by independent biosynthetic pathways. All of the moieties are derived from D-glucose. The streptidine moiety is synthesized via myo-inositol, which is then oxidized at C-1 and transaminated to give scyllo-inosamine. After phosphorylation, the compound is transamidinated by arginine. The same procedure is repeated at the C-3 position. The streptose moiety is made from D-glucose via a dTDP-glucose pathway. The exact biosynthetic route for the N-methyl-L-glucosamine moiety is unknown, though the biosynthetic gene cluster have been proposed.

Reactions
* D-Glucose 1-phosphate <=> D-Glucose 6-phosphate (R08639, EC 5.4.2.2). Catalysed by phosphoglucomutase: ACMVPR_20400.
* 1D-myo-Inositol 3-phosphate => myo-Inositol. 1D-myo-Inositol 3-phosphate + H2O <=> myo-Inositol + Orthophosphate (R01187, EC 3.1.3.25). Catalysed by myo-inositol-1(or 4)-monophosphatase: ACMVPR_08855, ACMVPR_19290, ACMVPR_21885.
* myo-Inositol => 2,4,6/3,5-Pentahydroxycyclohexanone. myo-Inositol + NAD+ <=> 2,4,6/3,5-Pentahydroxycyclohexanone + NADH + H+ (R01183, EC 1.1.1.18). Catalysed by myo-inositol 2-dehydrogenase / D-chiro-inositol 1-dehydrogenase: iolG (ACMVPR_10120), iolG (ACMVPR_15420).
* D-Glucose => D-Glucose 6-phosphate. ATP + D-Glucose <=> ADP + D-Glucose 6-phosphate (R00299, EC 2.7.1.2). Catalysed by glucokinase: ACMVPR_06345.
